A KEGG organism pathway
Organism: Streptococcus urinalis (Prokaryotes > Bacteria > Bacilli > Streptococcus)
Projected from a reference pathway through KEGG orthologs, so not all of it need apply to this organism.

[Reactions]
* L-Glutamate => L-Glutamyl 5-phosphate. ATP + L-Glutamate <=> ADP + L-Glutamyl 5-phosphate (R00239, EC 2.7.2.11). Catalysed by glutamate 5-kinase: proB_2 (NCTC13766_00432).
* L-Glutamyl 5-phosphate => L-Glutamate 5-semialdehyde. L-Glutamate 5-semialdehyde + Orthophosphate + NADP+ <=> L-Glutamyl 5-phosphate + NADPH + H+ (R03313, EC 1.2.1.41). Catalysed by glutamate-5-semialdehyde dehydrogenase: proA (NCTC13766_00433).

This pathway is Carbapenem biosynthesis - Streptococcus urinalis.
KEGG pathway surn00332
Class: Metabolism > Biosynthesis of other secondary metabolites
